DTTP biosynthesis in Chryseobacterium ureilyticum

Class: Pyrimidine metabolism. Proteins placed by automatic annotation (unreviewed entries).

Member: thymidylate synthase (EC 2.1.1.45). Genes: thyA (SAMN05421786_10142, A0A1N7JTJ4)
  dUMP + (6R)-5,10-methylene-5,6,7,8-tetrahydrofolate = 7,8-dihydrofolate + dTMP [RHEA:12104]
